Organism: Rattus norvegicus (translated from human by orthology)

Regulation collected from pathway and interaction resources:
- A0A0G2JSI8 regulates transcription of [this gene product] [HTRIdb; PMID 20610535]
- Binding partners, no direction known: A6KN29 [DIP, HINT; PMID 16769880, 17477549]

Target: Mtrr
Identifier: Q498R1
Protein name: Methionine synthase reductase